Pathway: Protein export - Chania multitudinisentens
KEGG pathway sfo03060
Organism: Chania multitudinisentens (Prokaryotes > Bacteria > Enterobacteria > Chania)
Genes are placed on KEGG's reference pathway by orthology. The organism may not use every step.
Class: Genetic Information Processing > Folding, sorting and degradation

## Genes
- secY (Z042_09875): preprotein translocase subunit SecY [K03076]
- secE (Z042_13480): preprotein translocase subunit SecE [K03073]
- secG (Z042_15200): preprotein translocase subunit SecG [K03075]
- secD (Z042_18760): preprotein translocase subunit SecD [K03072]
- Z042_18765: preprotein translocase subunit SecF [K03074]
- yajC (Z042_18755): preprotein translocase subunit YajC [K03210]
- Z042_12070: membrane protein insertase [K03217]
- secA (Z042_17605): preprotein translocase subunit SecA [K03070; EC 7.4.2.8]
- Z042_11435: preprotein translocase subunit SecB [K03071]
- Z042_17600: Secretion monitor [K13301]
- Z042_18135: signal recognition particle [K03106; EC 3.6.5.4]
- Z042_13160: cell division protein FtsY [K03110]
- Z042_14685: arsenic ABC transporter ATPase [K01551; EC 7.3.2.7, 7.3.-.-]
- Z042_13340: preprotein translocase subunit TatA [K03116]
- Z042_13345: translocase [K03117]
- Z042_13350: twin-arginine protein translocation system subunit TatC [K03118]
- Z042_19530: preprotein translocase subunit TatA [K03425]
- Z042_05275: signal peptidase I [K03100; EC 3.4.21.89]
- lspA (Z042_17125): lipoprotein signal peptidase [K03101; EC 3.4.23.36]
